amino acid metabolism > degradation > aspartate family > methionine > methionine gamma-lyase
Physcomitrium patens, MapMan bin assignment (MapMan 3, cosmoss V1.6)

Identifier: 13.2.3.4.1
Parent bin: amino acid metabolism > degradation > aspartate family > methionine

Genes assigned to this bin (5):
- Pp1s25_78V6.1
- Pp1s2_113V6.1
- Pp1s2_113V6.2
- Pp1s37_264V6.1
- Pp1s37_264V6.2
